MapMan bin: Amino acid metabolism > degradation > lysine > piperideine-6-carboxylate dehydrogenase
Species: Magnolia biondii
Database: MapMan bin assignment (PLAZA 5.0)
Identifier: 4.2.4.2
Parent bin: Amino acid metabolism > degradation > lysine

Genes assigned to this bin (1):
- MBI13_g35420_MAGBIO
